# Predicted complex CLPP-NHERF1-PPA2-TSFM
Organism: Homo sapiens
Complex Portal accession: CPX-21473

Components:
- NHERF1 (Na(+)/H(+) exchange regulatory cofactor NHE-RF1, UniProt O14745)
- TSFM (Elongation factor Ts, mitochondrial, UniProt P43897)
- CLPP (ATP-dependent Clp protease proteolytic subunit, mitochondrial, UniProt Q16740)
- PPA2 (Inorganic pyrophosphatase 2, mitochondrial, UniProt Q9H2U2)

hu.MAP: huMAP3_10169.1
Evidence: machine learning method evidence used in automatic assertion (ECO:0008004)